CTP biosynthesis via de novo pathway in Enteroscipio rubneri

Class: Pyrimidine metabolism. Proteins placed by automatic annotation (unreviewed entries).

Sub-pathway: UDP from UMP (UMPK route)
Step 1 of 1: UMP kinase (EC 2.7.4.22). Genes: pyrH (C2L71_01715, A0A2K2UEP9)
  UMP + ATP = UDP + ADP [RHEA:24400]

Sub-pathway: CTP from UDP
Step 2 of 2: CTP synthase (glutamine hydrolyzing) (EC 6.3.4.2). Genes: pyrG (C2L71_05930, A0A2K2UBW6)
  UTP + L-glutamine + ATP + H2O = CTP + L-glutamate + ADP + phosphate + 2 H(+) [RHEA:26426]
  UTP + NH4(+) + ATP = CTP + ADP + phosphate + 2 H(+) [RHEA:16597]
  L-glutamine + H2O = L-glutamate + NH4(+) [RHEA:15889]
